Pathway: Nucleotide excision repair - Selenomonas sp. oral taxon 920
KEGG pathway selt03420
Organism: Selenomonas sp. oral taxon 920 (Prokaryotes > Bacteria > other Bacillota > Selenomonas)
The steps and any description are KEGG's general ones. This genome's genes are matched to them by orthology.
Class: Genetic Information Processing > Replication and repair

Nucleotide excision repair (NER) is a mechanism to recognize and repair bulky DNA damage caused by compounds, environmental carcinogens, and exposure to UV-light. In humans hereditary defects in the NER pathway are linked to at least three diseases: xeroderma pigmentosum (XP), Cockayne syndrome (CS), and trichothiodystrophy (TTD). The repair of damaged DNA involves at least 30 polypeptides within two different sub-pathways of NER known as transcription-coupled repair (TCR-NER) and global genome repair (GGR-NER). TCR refers to the expedited repair of lesions located in the actively transcribed strand of genes by RNA polymerase II (RNAP II). In GGR-NER the first step of damage recognition involves XPC-hHR23B complex together with XPE complex (in prokaryotes, uvrAB complex). The following steps of GGR-NER and TCR-NER are similar.

Genes:
* BCS37_04130: transcription-repair coupling factor [K03723; EC 5.6.2.4]
* BCS37_03265: excinuclease ABC subunit A [K03701]
* BCS37_10500: excinuclease ABC subunit A [K03701]
* BCS37_03260: excinuclease ABC subunit B [K03702]
* BCS37_04070: excinuclease ABC subunit C [K03703]
* BCS37_05615: ATP-dependent DNA helicase PcrA [K03657; EC 5.6.2.4]
* BCS37_05610: DNA ligase (NAD(+)) LigA [K01972; EC 6.5.1.2]
